A KEGG organism pathway
Organism: Pullulanibacillus sp. KACC 23026 (Prokaryotes > Bacteria > Bacilli > Pullulanibacillus)
The steps and any description are KEGG's general ones. This genome's genes are matched to them by orthology.

Reaction sequence 1
1) L-Glutamate => N-Acetyl-L-glutamate. Acetyl-CoA + L-Glutamate <=> CoA + N-Acetyl-L-glutamate (R00259, EC 2.3.1.1). Catalysed by glutamate N-acetyltransferase / amino-acid N-acetyltransferase: argJ (PU629_01520).
2) N-Acetyl-L-glutamate => N-Acetyl-L-glutamate 5-phosphate. ATP + N-Acetyl-L-glutamate <=> ADP + N-Acetyl-L-glutamate 5-phosphate (R02649, EC 2.7.2.8). Catalysed by acetylglutamate kinase: argB (PU629_01525).
3) N-Acetyl-L-glutamate 5-phosphate => N-Acetyl-L-glutamate 5-semialdehyde. N-Acetyl-L-glutamate 5-semialdehyde + Orthophosphate + NADP+ <=> N-Acetyl-L-glutamate 5-phosphate + NADPH + H+ (R03443, EC 1.2.1.38). Catalysed by N-acetyl-gamma-glutamyl-phosphate reductase: argC (PU629_01515).
4) N-Acetyl-L-glutamate 5-semialdehyde => N-Acetylornithine. N-Acetylornithine + 2-Oxoglutarate <=> N-Acetyl-L-glutamate 5-semialdehyde + L-Glutamate (R02283, EC 2.6.1.11). Catalysed by acetylornithine/N-succinyldiaminopimelate aminotransferase: PU629_01530.
5) N-Acetylornithine <=> L-Ornithine. N-Acetylornithine + L-Glutamate <=> L-Ornithine + N-Acetyl-L-glutamate (R02282, EC 2.3.1.35). Catalysed by glutamate N-acetyltransferase / amino-acid N-acetyltransferase: argJ.

Reaction sequence 2
1) Carbamoyl phosphate + L-Ornithine => L-Citrulline. Carbamoyl phosphate + L-Ornithine <=> Orthophosphate + L-Citrulline (R01398, EC 2.1.3.3). Catalysed by ornithine carbamoyltransferase: argF (PU629_01545).
2) L-Citrulline + L-Aspartate => N-(L-Arginino)succinate. ATP + L-Citrulline + L-Aspartate <=> AMP + Diphosphate + N-(L-Arginino)succinate (R01954, EC 6.3.4.5). Catalysed by argininosuccinate synthase: PU629_01550.
3) N-(L-Arginino)succinate => L-Arginine + Fumarate. N-(L-Arginino)succinate <=> Fumarate + L-Arginine (R01086, EC 4.3.2.1). Catalysed by argininosuccinate lyase: argH (PU629_01555).

Reaction sequence 3 (genes listed for only part of it)
1) Ammonia => L-Glutamine. ATP + L-Glutamate + Ammonia <=> ADP + Orthophosphate + L-Glutamine (R00253, EC 6.3.1.2). Catalysed by glutamine synthetase: PU629_10130, glnA (PU629_15410).
2) L-Glutamine => Carbamoyl phosphate. 2 ATP + L-Glutamine + HCO3- + H2O <=> 2 ADP + Orthophosphate + L-Glutamate + Carbamoyl phosphate (R00575, EC 6.3.5.5). Catalysed by carbamoyl-phosphate synthase large subunit: carB (PU629_01540), carB (PU629_16005); carbamoyl-phosphate synthase small subunit: PU629_01535, PU629_16010.
3) Carbamoyl phosphate => L-Citrulline. Reaction R01398 (argF), as in step 1 of reaction sequence 2.
4) L-Citrulline => N-(L-Arginino)succinate. Reaction R01954 (PU629_01550), as in step 2 of reaction sequence 2.
5) N-(L-Arginino)succinate => L-Arginine. Reaction R01086 (argH), as in step 3 of reaction sequence 2.
6) L-Arginine => CO2 + Ammonia. Reaction R13308. No gene is listed for this step.

Further reactions
L-Arginine => L-Ornithine + Urea. L-Arginine + H2O <=> L-Ornithine + Urea (R00551, EC 3.5.3.1). Catalysed by arginase: rocF (PU629_21430).
L-Glutamate <=> Ammonia. L-Glutamate + NAD+ + H2O <=> 2-Oxoglutarate + Ammonia + NADH + H+ (R00243, EC 1.4.1.2). Catalysed by glutamate dehydrogenase: PU629_14655.
L-Arginine <=> L-Citrulline. 2 L-Arginine + 3 Reduced flavodoxin + 4 Oxygen <=> 2 L-Citrulline + 2 Nitric oxide + 3 Oxidized flavodoxin + 4 H2O (R11711, EC 1.14.14.47). Catalysed by nitric-oxide synthase, bacterial: PU629_02395.
L-Glutamine => Ammonia. L-Glutamine + H2O <=> L-Glutamate + Ammonia (R00256, EC 3.5.1.2, 6.3.5.5). Catalysed by carbamoyl-phosphate synthase large subunit: carB; carbamoyl-phosphate synthase small subunit: PU629_01535, PU629_16010; phosphoribosylformylglycinamidine synthase subunit PurQ / glutaminase: purQ (PU629_20225).
Urea => Ammonia + HCO3-. Urea + 2 H2O <=> HCO3- + 2 Ammonia (R13420, EC 3.5.1.5). Catalysed by urease subunit alpha: ureC (PU629_10700); urease subunit beta: PU629_10695; urease subunit gamma: PU629_10690.

Compounds on the reference map, across all species
CO2; Ammonia; L-Glutamate; 2-Oxoglutarate; L-Aspartate; L-Arginine; L-Glutamine; L-Ornithine; Urea; Fumarate; Carbamoyl phosphate; HCO3-; L-Citrulline; N-Acetylornithine; N-Acetyl-L-glutamate; Urea-1-carboxylate; N-Acetyl-L-glutamate 5-semialdehyde; N-(L-Arginino)succinate; N-Acetyl-L-glutamate 5-phosphate; N-Acetyl-L-citrulline; LysW-L-glutamate; LysW-L-glutamyl 5-phosphate; LysW-L-glutamate 5-semialdehyde; LysW-L-ornithine

Name of this pathway: Arginine biosynthesis - Pullulanibacillus sp. KACC 23026
KEGG pathway puk00220
Class: Metabolism > Amino acid metabolism

Modules complete in this genome
Ornithine biosynthesis, glutamate => ornithine (M00028)
Arginine biosynthesis, ornithine => arginine (M00844)

Related pathways
Citrate cycle (TCA cycle); Pyrimidine metabolism; Alanine, aspartate and glutamate metabolism; Arginine and proline metabolism; D-Amino acid metabolism; Nitrogen metabolism
